# Carbapenem biosynthesis - Minicystis rosea
KEGG pathway mrm00332
Organism: Minicystis rosea (Prokaryotes > Bacteria > Myxococcota > Minicystis)
Projected from a reference pathway through KEGG orthologs, so not all of it need apply to this organism.
Class: Metabolism > Biosynthesis of other secondary metabolites

Carbapenems are broad-spectrum beta-lactam antibiotics, which are often considered as the antibiotics of last resort. A naturally occurring carbapenem, thienamycin, was first discovered in Streptomyces cattleya. This diagram shows how a simple carbapenem, carbapenem-3-carboxylate, is synthesized from malonyl-CoA and pyrroline-5-carboxylate. For structurally complex carbapenems, such as thienamycin, olivanic acid, epi-thienamycin and carbapenems of the OA-6129 group, uncertainty remains about the mechanism and timing for the inversion of the C-5 carbapenam bridgehead, the desaturation of the C-2/C-3 bond and the attachment of the C-2 and C-6 side chains.

## Reactions
  L-Glutamate => L-Glutamyl 5-phosphate. ATP + L-Glutamate <=> ADP + L-Glutamyl 5-phosphate (R00239, EC 2.7.2.11). Catalysed by glutamate 5-kinase: A7982_09353.
  L-Glutamyl 5-phosphate => L-Glutamate 5-semialdehyde. L-Glutamate 5-semialdehyde + Orthophosphate + NADP+ <=> L-Glutamyl 5-phosphate + NADPH + H+ (R03313, EC 1.2.1.41). Catalysed by glutamate-5-semialdehyde dehydrogenase: A7982_03211.
